Organism: Punica granatum
Source: MapMan bin assignment (PLAZA 5.0)

Genes assigned to this bin (1):
- PGR042G2822

MapMan bin: RNA biosynthesis > RNA polymerase III-dependent transcription > TFIIIb transcription factor complex > component BDP1
Identifier: 15.4.3.2
Parent bin: RNA biosynthesis > RNA polymerase III-dependent transcription > TFIIIb transcription factor complex
